5-phospho-alpha-D-ribose 1-diphosphate biosynthesis in Xenorhabdus cabanillasii

Class: Metabolic intermediate biosynthesis. Proteins placed by automatic annotation (unreviewed entries).

Sub-pathway: 5-phospho-alpha-D-ribose 1-diphosphate from D-ribose 5-phosphate (route I)
Step 1 of 1: ribose-phosphate diphosphokinase (EC 2.7.6.1). Genes: prs (BDD26_3326, A0A3D9UGP0)
  D-ribose 5-phosphate + ATP = 5-phospho-alpha-D-ribose 1-diphosphate + AMP + H(+) [RHEA:15609]

Not placed at a step:
Member: phosphopentomutase (EC 5.4.2.7). Genes: deoB (BDD26_0727, A0A3D9UJG1)
  alpha-D-ribose 1-phosphate = D-ribose 5-phosphate [RHEA:18793]
  2-deoxy-alpha-D-ribose 1-phosphate = 2-deoxy-D-ribose 5-phosphate [RHEA:27658]
